Protoporphyrin-IX biosynthesis in Spizaetus tyrannus

Class: Porphyrin-containing compound metabolism. Proteins placed by automatic annotation (unreviewed entries).

Sub-pathway: 5-aminolevulinate from glycine
Step 1 of 1: 5-aminolevulinate synthase (EC 2.3.1.37). Genes: Alas1 (SPITYR_R12005, A0A7L0BSC1)
  succinyl-CoA + glycine + H(+) = 5-aminolevulinate + CO2 + CoA [RHEA:12921]

Sub-pathway: coproporphyrinogen-III from 5-aminolevulinate
Step 1 of 4: porphobilinogen synthase (EC 4.2.1.24). Genes: Alad (SPITYR_R00798, A0A7L0C4N7)
  2 5-aminolevulinate = porphobilinogen + 2 H2O + H(+) [RHEA:24064]
Step 2 of 4: hydroxymethylbilane synthase (EC 2.5.1.61). Genes: Hmbs (SPITYR_R11101, A0A7L0CAY2)
  4 porphobilinogen + H2O = hydroxymethylbilane + 4 NH4(+) [RHEA:13185]
Step 3 of 4: uroporphyrinogen-III synthase (EC 4.2.1.75). Genes: Uros (SPITYR_R04059, A0A7L0BQ20)
  hydroxymethylbilane = uroporphyrinogen III + H2O [RHEA:18965]
Step 4 of 4: uroporphyrinogen decarboxylase (EC 4.1.1.37). Genes: Urod (SPITYR_R10962, A0A7L0BWF9)
  uroporphyrinogen III + 4 H(+) = coproporphyrinogen III + 4 CO2 [RHEA:19865]
  uroporphyrinogen I + 4 H(+) = coproporphyrinogen I + 4 CO2 [RHEA:31239]

Sub-pathway: protoporphyrinogen-IX from coproporphyrinogen-III (O2 route)
Step 1 of 1: coproporphyrinogen oxidase (EC 1.3.3.3). Genes: Cpox (SPITYR_R05915, A0A7L0BCZ2)
  coproporphyrinogen III + O2 + 2 H(+) = protoporphyrinogen IX + 2 CO2 + 2 H2O [RHEA:18257]

Sub-pathway: protoporphyrin-IX from protoporphyrinogen-IX
Step 1 of 1: protoporphyrinogen oxidase (EC 1.3.3.4). Genes: Ppox (SPITYR_R15068, A0A7L0CAG1)
  protoporphyrinogen IX + 3 O2 = protoporphyrin IX + 3 H2O2 [RHEA:25576]
